Phosphotransferase system (PTS) - Comamonas kerstersii
KEGG pathway cke02060
Organism: Comamonas kerstersii (Prokaryotes > Bacteria > Betaproteobacteria > Comamonas)
Genes are placed on KEGG's reference pathway by orthology. The organism may not use every step.
Class: Environmental Information Processing > Membrane transport

## Interactions and regulation (reference wiring, genes placed by orthology)
* B5M06_04800 [ptsI] activates B5M06_04805 [ptsH] by phosphorylation.
* B5M06_04805 [ptsH] activates B5M06_04810 [manXa] by phosphorylation.
* B5M06_04810 [manXa] is linked to D-Mannose 6-phosphate (relation type not given).
* D-Mannose is linked to B5M06_04810 [manXa] (relation type not given).
* Nitrogen is linked to B5M06_06305 [ptsN] (relation type not given).

## Genes
* B5M06_04800: phosphoenolpyruvate--protein phosphotransferase [K08483; EC 2.7.3.9]
* B5M06_04805: phosphocarrier protein HPr [K02784]
* B5M06_04810: PTS fructose transporter subunit IIA [K02793; EC 2.7.1.191]
* B5M06_06305: PTS IIA-like nitrogen-regulatory protein PtsN [K02806; EC 2.7.1.-]
